A KEGG organism pathway
Organism: Parasphingorhabdus halotolerans (Prokaryotes > Bacteria > Alphaproteobacteria > Parasphingorhabdus)
Genes are placed on KEGG's reference pathway by orthology. The organism may not use every step.

Reactions
* Digalactosylceramide => Galactosylceramide. Digalactosylceramide + H2O <=> Galactosylceramide + D-Galactose (R04019, EC 3.2.1.22). Catalysed by alpha-galactosidase: HF685_05100.
* alpha-D-Galactosyl-(1->4)-beta-D-galactosyl-(1->4)-beta-D-glucosyl-(1<->1)-ceramide => Lactosylceramide. alpha-D-Galactosyl-(1->4)-beta-D-galactosyl-(1->4)-beta-D-glucosyl-(1<->1)-ceramide + H2O <=> D-Galactose + Lactosylceramide (R03618, EC 3.2.1.22). Catalysed by alpha-galactosidase: HF685_05100.

This pathway is Sphingolipid metabolism - Parasphingorhabdus halotolerans.
KEGG pathway phao00600
Class: Metabolism > Lipid metabolism
